Organism: Ligilactobacillus agilis DSM 20509. Proteins placed by automatic annotation (unreviewed entries).

Sub-pathway: 1,4-dihydroxy-2-naphthoate from chorismate
Step 5 of 7: o-succinylbenzoate--CoA ligase (EC 6.2.1.26). Genes: menE (FC14_GL001316, A0A0R2AFP1)
  2-succinylbenzoate + ATP + CoA = 2-succinylbenzoyl-CoA + AMP + diphosphate [RHEA:17009]
Step 6 of 7: 1,4-dihydroxy-2-naphthoyl-CoA synthase (EC 4.1.3.36). Genes: menB (FC14_GL001315, A0A0R2ADX3)
  2-succinylbenzoyl-CoA + H(+) = 1,4-dihydroxy-2-naphthoyl-CoA + H2O [RHEA:26562]

Not placed at a step:
Other members. Genes: FC14_GL001058 (A0A0R2A7M4)

Pathway: 1,4-dihydroxy-2-naphthoate biosynthesis (quinol/quinone metabolism) in Ligilactobacillus agilis DSM 20509.
